One subsystem of Gut microbiome atlas model msp_0988, a genome-scale metabolic model of unclassified Oscillibacter (metagenomic species pangenome msp_0988): 14 reactions.
The model file names no subsystems; reactions are grouped by the subsystem or pathway that their identifiers have in BiGG, VMH, KEGG or MetaCyc, so a group may be only a fragment of its pathway.

1. L-Serine hydro-lyase (adding indoleglycerol-phosphate), EC 4.2.1.20
   L-Serine + indol → H2O + L-Tryptophan  (cytosol)

2. L-Arogenate hydro-lyase (decarboxylating), EC 4.2.1.51, 4.2.1.91
   H+ + Pretyrosine → H2O + CO2 + L-Phenylalanine  (cytosol)

3. Phosphoenolpyruvate:D-erythrose-4-phosphate, EC 2.5.1.54, 4.1.2.15
   H2O + Phosphoenolpyruvate + D-Erythrose4-phosphate → Phosphate + H+ + DAHP  (cytosol)

4. 2-Dehydro-3-deoxy-D-arabino-heptonate 7-phosphate phosphate-lyase, EC 4.2.3.4, 4.6.1.3
   DAHP → Phosphate + H+ + 5-Dehydroquinate  (cytosol)

5. 3-Dehydroquinate hydro-lyase, EC 4.2.1.10
   5-Dehydroquinate → H2O + 3-Dehydroshikimate  (cytosol)

6. Shikimate:NADP+ 5-oxidoreductase, EC 1.1.1.25, 1.1.1.282
   NADP + Shikimate ⇌ NADPH + H+ + 3-Dehydroshikimate  (cytosol)

7. (1S,2R)-1-C-(indol-3-yl)glycerol 3-phosphate, EC 4.1.2.8, 4.2.1.20
   Glyceraldehyde3-phosphate + indol → Indoleglycerol phosphate  (cytosol)

8. ATP:shikimate 3-phosphotransferase, EC 2.7.1.71
   ATP + Shikimate → ADP + 3-phosphoshikimate  (cytosol)

9. Phosphoenolpyruvate:3-phosphoshikimate, EC 2.5.1.19
   Phosphoenolpyruvate + 3-phosphoshikimate ⇌ Phosphate + H+ + 5-O--1-Carboxyvinyl-3-phosphoshikimate  (cytosol)

10. 5-O-(1-Carboxyvinyl)-3-phosphoshikimate phosphate-lyase, EC 4.2.3.5
   5-O--1-Carboxyvinyl-3-phosphoshikimate → Phosphate + H+ + Chorismate  (cytosol)

11. Chorismate pyruvate-lyase (amino-accepting), EC 4.1.3.27
   NH3 + Chorismate → H2O + Pyruvate + H+ + Anthranilate  (cytosol)

12. Chorismate pyruvate-lyase (amino-accepting), EC 4.1.3.27
   L-Glutamine + Chorismate → Pyruvate + L-Glutamate + H+ + Anthranilate  (cytosol)

13. Chorismate pyruvatemutase, EC 5.4.99.5
   Chorismate → Prephenate  (cytosol)

14. Prephenate hydro-lyase (decarboxylating), EC 4.2.1.51, 4.2.1.91
   H+ + Prephenate → H2O + CO2 + Phenylpyruvate  (cytosol)

Subsystem: Phenylalanine, tyrosine and tryptophan biosynthesis